Organism: Trema andersonii. Proteins placed by automatic annotation (unreviewed entries).

Sub-pathway: 4-methyl-5-(2-phosphoethyl)-thiazole from 5-(2-hydroxyethyl)-4-methylthiazole
Step 1 of 1: hydroxyethylthiazole kinase (EC 2.7.1.50). Genes: PanWU01x14_297900 (A0A2P5AV14)
  5-(2-hydroxyethyl)-4-methylthiazole + ATP = 4-methyl-5-(2-phosphooxyethyl)-thiazole + ADP + H(+) [RHEA:24212]

Sub-pathway: thiamine diphosphate from thiamine
Step 1 of 1: thiamine diphosphokinase (EC 2.7.6.2). Genes: PanWU01x14_114370 (A0A2P5CXC2)
  thiamine + ATP = thiamine diphosphate + AMP + H(+) [RHEA:11576]

Sub-pathway: thiamine phosphate from 4-amino-2-methyl-5-diphosphomethylpyrimidine and 4-methyl-5-(2-phosphoethyl)-thiazole
Step 1 of 1: thiamine phosphate synthase (EC 2.5.1.3); hydroxymethylpyrimidine kinase (EC 2.7.1.49). Genes: PanWU01x14_354830 (A0A2P5A9G2)
  4-methyl-5-(2-phosphooxyethyl)-thiazole + 4-amino-2-methyl-5-(diphosphooxymethyl)pyrimidine + H(+) = thiamine phosphate + diphosphate [RHEA:22328]
  2-[(2R,5Z)-2-carboxy-4-methylthiazol-5(2H)-ylidene]ethyl phosphate + 4-amino-2-methyl-5-(diphosphooxymethyl)pyrimidine + 2 H(+) = thiamine phosphate + CO2 + diphosphate [RHEA:47844]
  2-(2-carboxy-4-methylthiazol-5-yl)ethyl phosphate + 4-amino-2-methyl-5-(diphosphooxymethyl)pyrimidine + 2 H(+) = thiamine phosphate + CO2 + diphosphate [RHEA:47848]
  4-amino-5-hydroxymethyl-2-methylpyrimidine + ATP = 4-amino-2-methyl-5-(phosphooxymethyl)pyrimidine + ADP + H(+) [RHEA:23096]

Pathway: thiamine diphosphate biosynthesis (cofactor biosynthesis) in Trema andersonii.
